# LOC106316344 targets (part 2 of 3)

Organism: Brassica oleracea
Source: PlantRegMap

Genes with the motif in their promoter, continued:
LOC106339001, LOC106328406, LOC106308844, LOC106320842, LOC106305796, LOC106311547, LOC106297750, LOC106310133, LOC106295880, LOC106301501, LOC106297133, LOC106312192, LOC106339644, LOC106301876, LOC106336569, LOC106337965, LOC106312579, LOC106303095, LOC106300625, LOC106331801, LOC106304250, LOC106318962, LOC106303313, LOC106328544, LOC106309658,
LOC106309644, LOC106332990, LOC106327098, LOC106314804, LOC106315729, LOC106334143, LOC106296494, LOC106307391, LOC106332022, LOC106336651, LOC106318035, LOC106327329, LOC106323885, LOC106309370, LOC106307903, LOC106303776, LOC106325836, LOC106315803, LOC106313120, LOC106293812, LOC106320174, LOC106323975, LOC106302482, LOC106305669, TRNAT-AGU,
LOC106293846, LOC106343294, LOC106334994, LOC106340298, LOC106344021, LOC106318550, LOC106313140, LOC106326980, LOC106344570, LOC106306149, LOC106306853, LOC106310994, LOC106303261, LOC106310650, LOC106311378, LOC106342747, LOC106342091, LOC106341773, LOC106325927, LOC106302569, LOC106301873, LOC106293573, LOC106302157, LOC106339162, LOC106314172,
LOC106307731, LOC106292323, LOC106314217, LOC106297792, LOC106295382, LOC106315918, LOC106328437, LOC106302871, LOC106309639, LOC106324489, LOC106339810, LOC106298695, LOC106338812, LOC106315537, LOC106340442, LOC106292899, LOC106339448, LOC106315975, LOC106320214, LOC106300798, LOC106344494, LOC106342914, LOC106316432, LOC106307850, LOC106334721,
LOC106321440, TRNAG-GCC, LOC106315848, LOC106342381, LOC106330169, LOC106319034, LOC106321935, LOC106294570, LOC106319538, LOC106338839, LOC106322704, LOC106297660, LOC106301308, LOC106299395, LOC106326962, LOC106318313, LOC106320896, LOC106335080, LOC106298071, LOC106323817, LOC106331252, LOC106340053, LOC106319038, LOC106331644, LOC106306728,
LOC106344150, LOC106315092, LOC106316856, LOC106325364, LOC106324251, LOC106294702, LOC106332755, LOC106326943, LOC106337332, LOC106315345, LOC106337638, LOC106337428, LOC106342888, LOC106312721, LOC106303030, LOC106310698, LOC106309284, LOC106317284, LOC106297479, LOC106319816, LOC106320639, LOC106340068, LOC106329787, LOC106338271, LOC106293902,
LOC106317632, LOC106310040, LOC106312441, LOC106324915, LOC106296425, LOC106294472, LOC106292258, LOC106338971, LOC106331260, LOC106326354, LOC106344685, LOC106334949, LOC106331082, LOC106341692, LOC106304611, LOC106326726, LOC106333500, LOC106316999, LOC106296631, LOC106307832, LOC106330444, LOC106303210, LOC106317316, LOC106315610, LOC106341490,
LOC106328849, LOC106299329, LOC106338131, LOC106337634, LOC106292369, LOC106318214, LOC106308797, LOC106325863, LOC106326343, LOC106307783, LOC106311322, LOC106321384, LOC106311867, LOC106306705, LOC106294473, LOC106311481, LOC106302397, LOC106332750, LOC106326815, LOC106322342, LOC106324525, LOC106297974, LOC106330855, LOC106317277, LOC106310875,
LOC106343531, LOC106324347, LOC106304523, LOC106317078, LOC106318036, LOC106300586, LOC106297872, LOC106326965, LOC106324191, LOC106313933, LOC106331629, TRNAT-CGU, LOC106336720, LOC106326480, LOC106299572, LOC106295181, LOC106299938, LOC106332560, LOC106302365, LOC106335793, LOC106302658, LOC106332776, LOC106327412, LOC106331686, LOC106300102,
LOC106342007, LOC106307599, LOC106296038, LOC106292871, LOC106313902, LOC106300165, LOC106324287, LOC106331259, LOC106292341, LOC106335236, LOC106329630, LOC106295855, LOC106318191, LOC106317008, LOC106324334, LOC106336825, LOC106309312, LOC106295513, LOC106316530, LOC106342509, LOC106318097, LOC106339521, LOC106338414, LOC106301619, LOC106317343,
LOC106294334, LOC106301314, LOC106339474, LOC106335094, LOC106324001, LOC106307565, LOC106330182, LOC106339890, LOC106298163, LOC106316964, LOC106306953, LOC106306867, LOC106292756, LOC106335752, LOC106303862, LOC106304143, LOC106326166, LOC106326037, LOC106343475, LOC106332712, LOC106300414, LOC106328914, LOC106318057, LOC106318787, LOC106326709,
LOC106318897, LOC106311286, LOC106330974, LOC106295494, LOC106319795, LOC106294318, LOC106330915, LOC106315476, LOC106306249, LOC106324830, LOC106341172, LOC106301623, LOC106321717, LOC106307433, LOC106297908, LOC106300117, LOC106331491, LOC106316078, LOC106309909, LOC106338048, LOC106320385, LOC106319729, LOC106318932, LOC106333863, LOC106316901,
LOC106327945, LOC106310917, LOC106292492, LOC106320753, LOC106324216, LOC106335533, LOC106305676, LOC106292722, LOC106329371, LOC106333057, LOC106300806, LOC106326091, LOC106325662, LOC106334624, LOC106334529, LOC106336307, LOC106294748, LOC106306214, LOC106306585, LOC106323976, LOC106311936, LOC106306476, LOC106332409, LOC106308619, LOC106319021,
LOC106297767, LOC106320980, LOC106309802, LOC106295441, LOC106336699, LOC106319647, LOC106322800, LOC106299638, LOC106329469, LOC106302548, LOC106314588, LOC106324182, LOC106326748, LOC106344575, LOC106343858, LOC106325121, LOC106311826, LOC106336592, LOC106309311, LOC106294538, LOC106328759, LOC106343098, LOC106309955, LOC106297044, LOC106332117,
LOC106329269, LOC106326718, LOC106318197, LOC106328927, LOC106338437, LOC106338979, LOC106343580, LOC106333247, LOC106300481, LOC106337927, LOC106300096, LOC106329215, LOC106306349, LOC106297911, LOC106315890, LOC106293502, LOC106292838, LOC106323664, LOC106317246, LOC106294085, LOC106340323, LOC106296399, LOC106295197, LOC106331089, LOC106293003,
TRNAF-GAA, LOC106299467, LOC106337298, LOC106294225, LOC106340078, LOC106302961, LOC106300956, LOC106308462, LOC106318124, LOC106329032, LOC106296518, LOC106311943, LOC106336510, LOC106342345, LOC106300947, LOC106305068, LOC106313008, LOC106328825, LOC106301663, LOC106343862, LOC106296875, LOC106303533, LOC106317818, LOC106303929, LOC106310925,
LOC106304188, LOC106297788, LOC106306658, LOC106340150, LOC106328850, LOC106319282, LOC106337492, LOC106339408, LOC106295553, LOC106293043, LOC106344568, LOC106320823, LOC106334600, LOC106324174, LOC106294005, LOC106302872, LOC106297977, LOC106311001, LOC106324568, LOC106342802, LOC106296202, LOC106295758, LOC106345057, LOC106313777, LOC106326402,
LOC106338629, LOC106336882, LOC106317735, LOC106328492, LOC106300385, LOC106313135, LOC106330692, LOC106326736, LOC106324400, LOC106298151, LOC106299666, LOC106312301, LOC106339346, LOC106325922, LOC106316714, LOC106338750, LOC106326673, LOC106294768, LOC106307059, LOC106332196, LOC106317907, LOC106342392, LOC106315507, LOC106296069, LOC106315946,
LOC106316791, LOC106324456, LOC106327350, LOC106315952, LOC106311272, LOC106327698, LOC106333941, LOC106343978, LOC106309508, LOC106332940, LOC106343341, LOC106323798, LOC106336746, LOC106301418, LOC106296435, LOC106295154, LOC106319316, LOC106343494, LOC106322244, LOC106293750, LOC106339197, LOC106293047, LOC106310454, LOC106328678, LOC106300554,
LOC106318681, LOC106311423, LOC106323917, LOC106293274, LOC106323413, LOC106341186, LOC106336379, LOC106331345, LOC106326975, LOC106330547, LOC106302456, LOC106296206, LOC106328069, LOC106334453, LOC106317063, TRNAA-UGC, LOC106314226, LOC106325656, LOC106299747, LOC106335347, LOC106333282, LOC106339392, LOC106330283, LOC106324337, LOC106313669,
LOC106324631, LOC106292945, LOC106339370, LOC106302772, LOC106330920, LOC106298315, LOC106303220, LOC106342540, LOC106298725, LOC106307218, LOC106337302, LOC106314422, LOC106316133, LOC106310439, LOC106296241, LOC106312637, LOC106306608, LOC106307078, LOC106324916, LOC106292822, LOC106312543, LOC106332513, LOC106335008, LOC106337287, LOC106298332,
LOC106335290, LOC106307915, LOC106328390, LOC106311926, LOC106340059, LOC106318300, LOC106294322, LOC106318676, LOC106342448, LOC106305032, LOC106297297, LOC106293516, LOC106298291, LOC106312727, LOC106329483, LOC106304176, LOC106314070, LOC106343477, LOC106321223, LOC106305237, LOC106318516, LOC106327186, LOC106339435, LOC106295391, LOC106301790,
LOC106321236, LOC106299770, LOC106320664, LOC106322698, LOC106299580, LOC106330925, LOC106323199, LOC106340814, LOC106306114, LOC106305082, LOC106343848, LOC106326614, LOC106304909, LOC106330191, LOC106307878, LOC106312201, LOC106325137, LOC106327777, LOC106302650, LOC106305623, LOC106321254, LOC106331206, LOC106329068, LOC106318089, LOC106296492,
LOC106316929, LOC106297331, LOC106306213, LOC106314715, LOC106322635, LOC106333804, LOC106331667, LOC106333355, LOC106300278, LOC106326333, LOC106338478, LOC106301113, LOC106315768, LOC106314800, LOC106318085, LOC106311842, LOC106338802, LOC106314746, LOC106294211, LOC106299042, LOC106313162, LOC106322728, LOC106310776, LOC106293076, LOC106327328,
LOC106343951, LOC106324136, LOC106330571, LOC106334484, LOC106309603, LOC106343182, LOC106315068, LOC106314765, LOC106315773, LOC106339204, LOC106310071, LOC106337943, LOC106334489, LOC106304970, LOC106308325, LOC106343329, LOC106301435, LOC106343786, LOC106335652, LOC106331276, LOC106343109, LOC106326092, LOC106295949, LOC106329318, LOC106336777,
LOC106334121, LOC106318239, LOC106335866, LOC106343588, LOC106297717, LOC106293396, LOC106339177, LOC106295493, LOC106308807, LOC106336010, LOC106326999, LOC106335247, LOC106304035, LOC106343602, LOC106321220, LOC106315163, LOC106312263, LOC106294664, LOC106336321, LOC106305152, LOC106330452, LOC106296981, LOC106333884, LOC106317730, LOC106338805,
LOC106336421, LOC106336091, LOC106292647, LOC106295358, LOC106307505, LOC106296850, LOC106322694, LOC106296357, LOC106297423, LOC106322225, LOC106313842, LOC106300387, LOC106317731, LOC106312374, LOC106328432, LOC106311875, LOC106339065, LOC106330634, LOC106295025, LOC106304692, LOC106315949, LOC106300444, LOC106329917, LOC106310003, LOC106300593,
LOC106313508, LOC106324181, LOC106344248, LOC106306194, LOC106294440, LOC106301609, LOC106331987, LOC106343765, LOC106330950, LOC106343869, LOC106302107, LOC106309244, LOC106312834, LOC106304114, LOC106339717, LOC106341565, LOC106304578, LOC106320215, LOC106312058, LOC106318045, TRNAS-UGA, LOC106319326, LOC106320987, LOC106294913, LOC106294662,
LOC106337085, LOC106331331, LOC106336432, LOC106312325, LOC106304089, LOC106324051, LOC106314074, LOC106294453, LOC106319598, LOC106296706, LOC106306038, LOC106339394, LOC106344878, LOC106312404, LOC106336064, LOC106316967, LOC106323983, LOC106318567, LOC106331327, LOC106323776, LOC106304266, LOC106317017, LOC106320194, LOC106312460, LOC106323483,
LOC106319426, LOC106336776, LOC106295471, LOC106307177, LOC106307686, LOC106343554, LOC106313141, LOC106304271, LOC106329452, LOC106324789, LOC106303094, LOC106313610, LOC106342639, LOC106314145, LOC106341309, LOC106337970, LOC106342797, LOC106316631, TRNAN-GUU, LOC106311974, LOC106303913, LOC106306584, LOC106302412, LOC106333787, LOC106333696,
LOC106296318, LOC106300494, LOC106306632, LOC106316069, LOC106335471, LOC106325051, LOC106328342, LOC106339688, LOC106326451, LOC106312286, LOC106303336, LOC106329161, LOC106300672, LOC106322764, LOC106328179, LOC106343084, LOC106297707, LOC106300739, LOC106318170, LOC106305787, LOC106324518, LOC106342971, LOC106303863, LOC106321137, LOC106318986,
LOC106294928, LOC106299135, TRNAS-GCU, LOC106344407, LOC106298537, LOC106330217, LOC106306414, LOC106296562, LOC106309936, LOC106331786, LOC106308680, LOC106331675, LOC106302140, LOC106299390, LOC106300882, LOC106299105, LOC106323787, LOC106310767, LOC106318912, LOC106337033, LOC106319276, LOC106307696, LOC106329080, LOC106322868, LOC106292804,
LOC106307739, LOC106322618, LOC106333809, LOC106292212, LOC106313742, LOC106324148, LOC106339232, LOC106314512, LOC106303175, LOC106294169, LOC106328050, LOC106324021, LOC106315809, LOC106326064, LOC106338514, LOC106333213, LOC106319315, LOC106342513, LOC106315174, LOC106329101, LOC106343606, LOC106312220, LOC106294987, LOC106311933, LOC106327658,
LOC106303044, LOC106294090, LOC106333568, LOC106316424, LOC106328624, LOC106295870, LOC106312378, LOC106294870, LOC106328713, LOC106327761, LOC106306449, LOC106300063, LOC106337843, LOC106313971, LOC106329157, LOC106332898, LOC106341690, LOC106340540, LOC106313043, LOC106315818, LOC106308726, LOC106318969, LOC106340111, LOC106311769, LOC106340431,
LOC106302677, LOC106300217, LOC106327811, LOC106341323, LOC106315668, LOC106315798, LOC106331790, LOC106342279, LOC106301514, LOC106327509, LOC106342052, LOC106338405, LOC106327222, LOC106304511, LOC106331952, LOC106316822, LOC106307384, LOC106343860, LOC106339381, LOC106308640, LOC106320188, LOC106307337, LOC106320464, LOC106310168, LOC106343769,
LOC106341828, LOC106315608, LOC106332131, LOC106303240, LOC106327159, LOC106316093, LOC106328623, LOC106319266, LOC106319461, LOC106292442, LOC106313806, LOC106298407, LOC106335421, LOC106341451, LOC106294441, LOC106326562, LOC106316777, LOC106292239, LOC106298133, LOC106325136, LOC106314770, LOC106300740, LOC106301342, LOC106306894, LOC106309194,
LOC106319036, LOC106324157, LOC106313772, LOC106312880, LOC106314672, LOC106342016, LOC106344452, LOC106341606, LOC106321288, LOC106326938, LOC106337822, LOC106332664, LOC106321338, LOC106342015, LOC106297333, LOC106335297, LOC106324744, LOC106323487, LOC106317989, LOC106335960, LOC106334458, LOC106325572, LOC106329991, LOC106311723, LOC106313306,
LOC106325429, LOC106321025, LOC106306588, LOC106307388, LOC106307759, LOC106319464, LOC106313114, LOC106338227, LOC106305547, LOC106298125, LOC106310143, LOC106341203, LOC106330961, LOC106313031, LOC106324950, LOC106309544, LOC106325768, LOC106330267, LOC106328780, LOC106308689, LOC106328309, LOC106330717, LOC106295875, LOC106298303, LOC106308760,
LOC106326546, LOC106318952, LOC106315588, LOC106328010, LOC106340203, LOC106313450, LOC106300609, LOC106310916, LOC106334578, LOC106320423, LOC106332767, LOC106296287, LOC106319527, LOC106330924, LOC106317974, LOC106337850, LOC106316452, LOC106323528, LOC106298408, LOC106334543, LOC106303312, LOC106332801, LOC106296214, LOC106345076, LOC106333252,
LOC106294464, LOC106317741, LOC106332046, LOC106312657, LOC106344225, LOC106307913, LOC106327291, LOC106341171, LOC106303727, LOC106338506, LOC106302170, LOC106333189, LOC106327377, LOC106323638, LOC106326469, LOC106322967, LOC106341899, LOC106309746, LOC106338276, LOC106320241, LOC106295142, LOC106342235, LOC106303301, LOC106304042, LOC106307948,
LOC106305706, LOC106312275, LOC106343248, LOC106339444, LOC106328758, LOC106342832, LOC106294629, LOC106331596, LOC106333626, LOC106331541, LOC106297702, LOC106339519, LOC106344047, LOC106328026, LOC106309734, LOC106340436, LOC106293119, LOC106308062, LOC106318079, LOC106303288, LOC106309871, LOC106301624, LOC106313424, LOC106337478, LOC106313887,
LOC106342594, LOC106294758, LOC106296856, LOC106296869, LOC106344828, LOC106298877, LOC106300696, LOC106318422, LOC106317838, LOC106329810, LOC106329623, LOC106327833, LOC106297192, LOC106333716, LOC106298955, LOC106304682, LOC106329019, LOC106292507, LOC106331083, LOC106293780, LOC106331007, LOC106315569, LOC106305835, LOC106319210, LOC106343617,
LOC106335733, LOC106321620, LOC106336656, LOC106342853, LOC106327492, LOC106344662, LOC106344895, LOC106339094, LOC106319142, LOC106296960, LOC106327105, LOC106300709, LOC106306439, LOC106293208, LOC106340658, LOC106300648, LOC106343147, LOC106336251, LOC106318887, LOC106340750, LOC106325556, LOC106295857, LOC106298842, LOC106324603, LOC106328801,
LOC106330285, LOC106293495, LOC106328761, LOC106325253, LOC106297111, LOC106331755, trnI, LOC106343904, LOC106330696, LOC106300320, LOC106313219, LOC106319216, LOC106294593, LOC106306208, LOC106303236, LOC106297391, LOC106312030, LOC106320396, LOC106324605, LOC106332291, LOC106300544, LOC106333002, LOC106312110, LOC106293522, LOC106307578,
LOC106343414, LOC106310148, LOC106343431, LOC106304607, LOC106329910, LOC106326149, LOC106320547, LOC106320212, LOC106317926, LOC106331534, LOC106321672, LOC106296970, LOC106316894, LOC106324076, LOC106297219, LOC106324562, LOC106336361, LOC106298194, LOC106327967, LOC106331789, LOC106342603, LOC106303734, LOC106322841, LOC106341945, LOC106313544,
LOC106314207, LOC106292629, LOC106302634, LOC106336222, nad4L, LOC106294213, LOC106337811, LOC106325675, LOC106300761, LOC106301840, LOC106315821, LOC106319071, LOC106341093, LOC106319968, LOC106293114, TRNAK-UUU, LOC106322165, LOC106329934, LOC106310384, LOC106296443, LOC106332180, LOC106305898, LOC106297169, LOC106342219, LOC106329325,
LOC106315180, LOC106332602, LOC106307461, LOC106297352, LOC106301166, LOC106333206, LOC106298774, LOC106341861, LOC106309015, LOC106292433, LOC106311085, LOC106335165, LOC106338570, LOC106292284, LOC106340248, LOC106310794, LOC106332315, LOC106339404, LOC106342211, LOC106297450, LOC106320190, LOC106335951, LOC106318894, LOC106337680, LOC106326148,
LOC106330862, LOC106296713, LOC106316025, LOC106317067, LOC106325495, LOC106338758, LOC106294784, LOC106301056, LOC106296554, LOC106303325, LOC106306198, LOC106319134, LOC106313064, LOC106302398, LOC106312817, LOC106341904, LOC106311163, LOC106316842, LOC106306469, LOC106332209, LOC106316155, LOC106322918, LOC106320162, LOC106327108, LOC106315945,
LOC106311629, LOC106320302, LOC106331598, LOC106313738, LOC106324933, LOC106341975, LOC106343747, LOC106323608, LOC106317512, LOC106293638, LOC106303875, LOC106339947, LOC106314892, LOC106323122, LOC106337139, LOC106298356, LOC106318677, LOC106312463, LOC106311266, LOC106344808, LOC106306027, LOC106335114, LOC106322088, LOC106320844, LOC106326301,
LOC106309687, LOC106298831, LOC106333795, LOC106324600, LOC106300540, LOC106332433, LOC106304403, LOC106344884, LOC106337213, LOC106293741, LOC106342401, LOC106336911, LOC106344774, LOC106338613, LOC106319893, LOC106322162, LOC106295056, LOC106323997, LOC106334348, LOC106340152, LOC106317905, LOC106293860, LOC106324096, LOC106323737, LOC106302292,
LOC106334126, LOC106318867, LOC106331875, LOC106311656, LOC106327564, LOC106307420, LOC106317913, LOC106309825, LOC106331884, LOC106295971, LOC106312483, LOC106300589, LOC106296476, LOC106312635, LOC106328320, LOC106327371, LOC106298477, LOC106316364, LOC106298502, LOC106302991, LOC106338724, LOC106322678, LOC106326479, LOC106313626, LOC106329715,
LOC106299116, LOC106318559, LOC106321545, LOC106295051, LOC106315633, LOC106328129, LOC106309348, LOC106316825, LOC106340301, LOC106321193, LOC106325292, LOC106297465, LOC106337093, LOC106336504, LOC106323872, LOC106318320, LOC106330560, LOC106344187, LOC106339564, LOC106311880, LOC106343271, LOC106343254, LOC106307588, LOC106309790, LOC106324073,
LOC106344736, LOC106292190, LOC106323833, LOC106321685, LOC106308777, LOC106305397, LOC106310558, LOC106342101, LOC106319691, LOC106335432, LOC106314075, LOC106294421, LOC106333902, LOC106320233, LOC106344917, LOC106301508, LOC106336638, LOC106327684, LOC106343334, LOC106311580, LOC106317836, LOC106325680, LOC106320977, LOC106299267, LOC106340077,
LOC106327932, LOC106323692, LOC106311730, LOC106340175, LOC106303836, LOC106330846, LOC106309593, LOC106292885, LOC106297542, LOC106319258, LOC106338315, LOC106304381, LOC106315629, LOC106311425, LOC106310531, LOC106328600, LOC106341982, LOC106338967, LOC106301958, LOC106311487, LOC106293924, LOC106297864, LOC106328346, LOC106343683, LOC106311041,
LOC106292929, LOC106302192, LOC106344858, LOC106327618, LOC106306416, LOC106303347, LOC106301885, LOC106307665, LOC106310281, LOC106327952, LOC106306455, LOC106339318, LOC106315406, LOC106296371, LOC106312874, LOC106320094, LOC106335075, LOC106304913, LOC106320311, LOC106334910, LOC106331214, LOC106305773, LOC106322737, LOC106306216, LOC106336865
